Organism: Candidatus Thiothrix singaporensis. Proteins placed by automatic annotation (unreviewed entries).

Sub-pathway: 7,8-dihydroneopterin triphosphate from GTP
Step 1 of 1: GTP cyclohydrolase I (EC 3.5.4.16). Genes: folE2 (HZT40_16015, A0A7L6AUQ8), folE (HZT40_21095, A0A7L6AX35)
  GTP + H2O = 7,8-dihydroneopterin 3'-triphosphate + formate + H(+) [RHEA:17473]

Pathway: 7,8-dihydroneopterin triphosphate biosynthesis (cofactor biosynthesis) in Candidatus Thiothrix singaporensis.
